EMBL GEMs Sphingomonas pruni NBRC 15498: Valine, leucine, and isoleucine metabolism
Organism: Sphingomonas pruni NBRC 15498
20 reactions and 17 genes.
The model file names no subsystems; reactions are grouped by the subsystem or pathway that their identifiers have in BiGG, VMH, KEGG or MetaCyc, so a group may be only a fragment of its pathway.

- H2O + (S)-3-Hydroxyisobutyryl-CoA -> CoA + H+ + 3-Hydroxy-2-methylpropanoate in the cytosol. 3-hydroxyisobutyryl-CoA hydrolase (EC 3.1.2.4), encoded by WP_066590650.1.
- NAD+ + 3-Hydroxy-2-methylpropanoate -> H+ + NADH + (S)-Methylmalonate semialdehyde in the cytosol. 3-hydroxyisobutyrate dehydrogenase (EC 1.1.1.35), encoded by WP_066593172.1.
- H+ + 2 Pyruvate -> (S)-2-Acetolactate + CO2 in the cytosol. Acetolactate synthase (EC 2.2.1.6), encoded by WP_066590250.1 and WP_066590283.1.
- (R)-2,3-Dihydroxy-3-methylbutanoate + NADP+ <-> (S)-2-Acetolactate + H+ + NADPH in the cytosol. Ketol-acid reductoisomerase (2,3-dihydroxy-3-methylbutanoate) (EC 1.1.1.86), encoded by WP_066590248.1.
- O2 + 2 Isobutyryl-CoA -> 2 H2O + 2 2-Methylprop-2-enoyl-CoA in the cytosol. Acyl CoA dehydrogenase  isobutyryl CoA (EC 1.3.99.2), encoded by WP_066592897.1.
- (R)-2,3-Dihydroxy-3-methylbutanoate -> 3-Methyl-2-oxobutanoate + H2O in the cytosol. Dihydroxy-acid dehydratase (2,3-dihydroxy-3-methylbutanoate) (EC 4.2.1.9), encoded by WP_066583411.1 or WP_066583800.1 or WP_084251021.1.
- 3-Methyl-2-oxobutanoate + Acetyl-CoA + H2O -> 3-Carboxy-3-hydroxy-4-methylpentanoate + CoA + H+ in the cytosol. 2-isopropylmalate synthase (EC 2.3.3.13), encoded by WP_066590241.1.
- 2-Isopropylmaleate + H2O <-> 3-Carboxy-3-hydroxy-4-methylpentanoate in the cytosol. 2-isopropylmalate hydratase (EC 4.2.1.33), encoded by WP_066590444.1 or (WP_066590444.1 and WP_066590445.1).
- H2O + NAD+ + L-Valine <-> 3-Methyl-2-oxobutanoate + H+ + NADH + Ammonium in the cytosol. Valine dehydrogenase (EC 1.4.1.23, 1.4.1.9), encoded by WP_066585628.1.
- 2-Oxoglutarate + L-Valine <-> 3-Methyl-2-oxobutanoate + L-Glutamate in the cytosol. Valine transaminase (EC 2.6.1.6), encoded by WP_066588655.1.
- 2-Oxoglutarate + L-Isoleucine <-> (S)-3-Methyl-2-oxopentanoate + L-Glutamate in the cytosol. Isoleucine transaminase (EC 2.6.1.42), encoded by WP_066588655.1.
- 2-Oxoglutarate + L-Leucine <-> 4-Methyl-2-oxopentanoate + L-Glutamate in the cytosol. Leucine transaminase (EC 2.6.1.67), encoded by WP_066588655.1.
- H2O + L-Leucine + NAD+ <-> 4-Methyl-2-oxopentanoate + H+ + NADH + Ammonium in the cytosol. L leucine dehydrogenase (EC 1.4.1.9), encoded by WP_066585628.1.
- 3-Carboxy-2-hydroxy-4-methylpentanoate + NAD+ -> 3-Carboxy-4-methyl-2-oxopentanoate + H+ + NADH in the cytosol. 3-isopropylmalate dehydrogenase (EC 1.1.1.85), encoded by WP_066589550.1.
- 3-Carboxy-4-methyl-2-oxopentanoate + H+ -> 4-Methyl-2-oxopentanoate + CO2 in the cytosol. 2-Oxo-4-methyl-3-carboxypentanoate decarboxylation (EC 1.1.1.85), spontaneous (no gene).
- 3-Carboxy-2-hydroxy-4-methylpentanoate <-> 2-Isopropylmaleate + H2O in the cytosol. 3-isopropylmalate dehydratase (EC 4.2.1.33), encoded by WP_066590444.1 or (WP_066590444.1 and WP_066590445.1).
- L-Threonine -> 2-Oxobutanoate + Ammonium in the cytosol. L-threonine deaminase (EC 4.3.1.19), encoded by WP_066586513.1 or WP_066592195.1.
- 2-Oxobutanoate + H+ + Pyruvate -> (S)-2-Aceto-2-hydroxybutanoate + CO2 in the cytosol. 2-aceto-2-hydroxybutanoate synthase (EC 2.2.1.6), encoded by WP_066590250.1 and WP_066590283.1.
- (S)-2-Aceto-2-hydroxybutanoate + H+ + NADPH <-> (R)-2,3-Dihydroxy-3-methylpentanoate + NADP+ in the cytosol. Ketol-acid reductoisomerase (2-Acetolactate) (EC 1.1.1.86), encoded by WP_066590248.1.
- (R)-2,3-Dihydroxy-3-methylpentanoate -> (S)-3-Methyl-2-oxopentanoate + H2O in the cytosol. Dihydroxy-acid dehydratase (2,3-dihydroxy-3-methylpentanoate) (EC 4.2.1.9), encoded by WP_066583411.1 or WP_066583800.1 or WP_084251021.1.

Genes: WP_066590650.1, WP_066590250.1, WP_066590283.1, WP_066592897.1, WP_066583411.1, WP_066583800.1, WP_084251021.1, WP_066593172.1, WP_066588655.1, WP_066589550.1, WP_066590444.1, WP_066590445.1, WP_066590241.1, WP_066590248.1, WP_066585628.1, WP_066586513.1, WP_066592195.1